One subsystem of EMBL GEMs Dichelobacter nodosus VCS1703A, a genome-scale metabolic model of Dichelobacter nodosus VCS1703A: 17 reactions and 17 genes.
The model file names no subsystems; reactions are grouped by the subsystem or pathway that their identifiers have in BiGG, VMH, KEGG or MetaCyc, so a group may be only a fragment of its pathway.

1. Alcohol dehydrogenase (ethanol, NADP), EC 1.1.1.1, 1.1.1.184, 1.1.1.2
   Ethanol + Nicotinamide adenine dinucleotide phosphate <=> Acetaldehyde + H+ + Nicotinamide adenine dinucleotide phosphate - reduced  (cytosol)

2. Enolase, EC 4.2.1.11
   D-Glycerate 2-phosphate <=> H2O + Phosphoenolpyruvate  (cytosol)
   Genes: eno

3. Pyruvate kinase, EC 2.7.1.40
   ADP + H+ + Phosphoenolpyruvate => ATP + Pyruvate  (cytosol)
   Genes: pyk or fabF

4. Pyruvate dehydrogenase, EC 2.3.1.12
   Coenzyme A + Nicotinamide adenine dinucleotide + Pyruvate => Acetyl-CoA + CO2 + Nicotinamide adenine dinucleotide - reduced  (cytosol)
   Genes: aceE and WP_012030879.1 and lpdA

5. Phosphoenolpyruvate synthase, EC 2.7.9.2
   ATP + H2O + Pyruvate => AMP + 2 H+ + Phosphoenolpyruvate + Phosphate  (cytosol)
   Genes: ppsA

6. Fructose-bisphosphate aldolase, EC 4.1.2.13
   D-Fructose 1,6-bisphosphate <=> Dihydroxyacetone phosphate + Glyceraldehyde 3-phosphate  (cytosol)
   Genes: fbaA

7. Triose-phosphate isomerase, EC 5.3.1.1
   Dihydroxyacetone phosphate <=> Glyceraldehyde 3-phosphate  (cytosol)
   Genes: tpiA

8. Fructose 6-phosphate aldolase, EC 4.1.2
   D-Fructose 6-phosphate <=> Dihydroxyacetone + Glyceraldehyde 3-phosphate  (cytosol)

9. Glyceraldehyde-3-phosphate dehydrogenase, EC 1.2.1.59
   Glyceraldehyde 3-phosphate + Nicotinamide adenine dinucleotide + Phosphate <=> 3-Phospho-D-glyceroyl phosphate + H+ + Nicotinamide adenine dinucleotide - reduced  (cytosol)
   Genes: gap

10. Phosphoglycerate kinase, EC 2.7.2.3
   3-Phospho-D-glycerate + ATP <=> 3-Phospho-D-glyceroyl phosphate + ADP  (cytosol)
   Genes: DNO_RS05095

11. Fructose-bisphosphatase, EC 3.1.3.11
   D-Fructose 1,6-bisphosphate + H2O => D-Fructose 6-phosphate + Phosphate  (cytosol)
   Genes: fbp

12. Glucose-6-phosphate isomerase, EC 5.3.1.9
   D-Glucose 6-phosphate <=> D-Fructose 6-phosphate  (cytosol)
   Genes: pgi

13. Hexokinase (D-glucose:ATP), EC 2.7.1.2
   ATP + D-Glucose => ADP + D-Glucose 6-phosphate + H+  (cytosol)
   Genes: DNO_RS03445

14. Phosphoglycerate mutase, EC 5.4.2.12
   D-Glycerate 2-phosphate <=> 3-Phospho-D-glycerate  (cytosol)
   Genes: DNO_RS00680 or gpmA

15. Glycogen phosphorylase
   Glycogen + Phosphate => D-Glucose 1-phosphate  (cytosol)

16. Glucose-1-phosphate adenylyltransferase, EC 2.7.7.27
   ATP + D-Glucose 1-phosphate + H+ => ADPglucose + Diphosphate  (cytosol)
   Genes: galU

17. Glycogen synthase (ADPGlc), EC 2.4.1.21
   ADPglucose => ADP + Glycogen + H+  (cytosol)

Genes: eno, fbaA, fbp, gap, galU, DNO_RS03445, aceE, WP_012030879.1, lpdA, pgi, DNO_RS05095, DNO_RS00680, gpmA, ppsA, pyk, fabF, tpiA

Subsystem: Glycolysis / Gluconeogenesis